Cysteine Metabolism in Hydrocarboniphaga daqingensis CGMCC 1 7049
Subsystem of EMBL GEMs Hydrocarboniphaga daqingensis CGMCC 1 7049, a genome-scale metabolic model of Hydrocarboniphaga daqingensis CGMCC 1 7049. It holds 10 reactions and 17 genes.
The model file names no subsystems; reactions are grouped by the subsystem or pathway that their identifiers have in BiGG, VMH, KEGG or MetaCyc, so a group may be only a fragment of its pathway.

1. Alanyl aminopeptidase (cys-gly), EC 3.4.13.18
   Cys-Gly + H2O → L-Cysteine + Glycine  (cytosol)
   Genes: WP_072897023.1 or WP_072899081.1 or WP_072899506.1

2. Cysteine desulfurase
   L-Cysteine → L-Alanine + Sulfur  (cytosol)
   Genes: WP_072897023.1

3. Sulfate adenyltransferase, EC 2.7.7.4
   ATP + GTP + H2O + Sulfate → Adenosine 5'-phosphosulfate + GDP + Phosphate + Diphosphate  (cytosol)
   Genes: WP_072895072.1

4. Adenylyl-sulfate kinase, EC 2.7.1.25
   Adenosine 5'-phosphosulfate + ATP → ADP + H+ + 3'-Phosphoadenylyl sulfate  (cytosol)
   Genes: WP_072896508.1 or WP_072898742.1 or WP_084083334.1

5. Phosphoadenylyl-sulfate reductase (thioredoxin), EC 1.8.4.8
   3'-Phosphoadenylyl sulfate + Reduced thioredoxin → 2 H+ + Adenosine 3',5'-bisphosphate + Sulfite + Oxidized thioredoxin  (cytosol)
   Genes: WP_072896799.1 or WP_084083060.1 or WP_084083423.1 or (WP_072896799.1 and WP_084083423.1)

6. 3',5'-bisphosphate nucleotidase, EC 3.1.3.7
   H2O + Adenosine 3',5'-bisphosphate → AMP + Phosphate  (cytosol)
   Genes: WP_072895838.1

7. Phosphoadenylyl-sulfate reductase (glutaredoxin), EC 1.8.4.8
   Glutaredoxin (reduced) + 3'-Phosphoadenylyl sulfate → Glutaredoxin (oxidized) + 2 H+ + Adenosine 3',5'-bisphosphate + Sulfite  (cytosol)
   Genes: WP_072894401.1 or WP_072899064.1 or WP_084083423.1 or (WP_072894401.1 and WP_084083423.1) or (WP_072899064.1 and WP_084083423.1)

8. Serine O-acetyltransferase, EC 2.3.1.30
   Acetyl-CoA + L-Serine ⇌ O-Acetyl-L-serine + CoA  (cytosol)
   Genes: WP_072892666.1 or WP_084083318.1

9. Cysteine synthase, EC 2.5.1.65
   O-Acetyl-L-serine + Hydrogen sulfide → Acetate + L-Cysteine + H+  (cytosol)
   Genes: WP_072893639.1

10. O-acetyl-L-serine sulfhydrylase, EC 2.5.1.47
   O-Acetyl-L-serine + Thiosulfate → Acetate + S-Sulfo-L-cysteine  (cytosol)
   Genes: WP_072892741.1 or WP_072893639.1

Genes: WP_072896508.1, WP_072898742.1, WP_084083334.1, WP_072897023.1, WP_072899081.1, WP_072899506.1, WP_072895838.1, WP_072893639.1, WP_072896799.1, WP_084083060.1, WP_084083423.1, WP_072894401.1, WP_072899064.1, WP_072895072.1, WP_072892666.1, WP_084083318.1, WP_072892741.1